AMP biosynthesis via de novo pathway in Nocardioides panaciterrulae

Class: Purine metabolism. Proteins placed by automatic annotation (unreviewed entries).

Sub-pathway: AMP from IMP
Step 1 of 2: adenylosuccinate synthase (EC 6.3.4.4). Genes: purA (BJZ21_000415, A0A7Y9E3I0)
  IMP + L-aspartate + GTP = N(6)-(1,2-dicarboxyethyl)-AMP + GDP + phosphate + 2 H(+) [RHEA:15753]
Step 2 of 2: adenylosuccinate lyase (EC 4.3.2.2). Genes: BJZ21_000418 (A0A7Y9E3F5)
  (2S)-2-[5-amino-1-(5-phospho-beta-D-ribosyl)imidazole-4-carboxamido]succinate = 5-amino-1-(5-phospho-beta-D-ribosyl)imidazole-4-carboxamide + fumarate [RHEA:23920]
  N(6)-(1,2-dicarboxyethyl)-AMP = fumarate + AMP [RHEA:16853]
